Pathway: Peptidoglycan biosynthesis - Aminithiophilus ramosus
KEGG pathway aram00550
Organism: Aminithiophilus ramosus (Prokaryotes > Bacteria > Synergistota > Aminithiophilus)
The steps and any description are KEGG's general ones. This genome's genes are matched to them by orthology.
Class: Metabolism > Glycan biosynthesis and metabolism

[Reactions]
  UDP-N-acetyl-alpha-D-glucosamine => UDP-N-acetyl-3-(1-carboxyvinyl)-D-glucosamine. Phosphoenolpyruvate + UDP-N-acetyl-alpha-D-glucosamine <=> UDP-N-acetyl-3-(1-carboxyvinyl)-D-glucosamine + Orthophosphate (R00660, EC 2.5.1.7). Catalysed by UDP-N-acetylglucosamine 1-carboxyvinyltransferase: murA (KAR29_07010).
  UDP-N-acetyl-3-(1-carboxyvinyl)-D-glucosamine => UDP-N-acetylmuramate. UDP-N-acetylmuramate + NAD+ <=> UDP-N-acetyl-3-(1-carboxyvinyl)-D-glucosamine + NADH + H+ (R03191, EC 1.3.1.98). Catalysed by UDP-N-acetylmuramate dehydrogenase: murB (KAR29_06715).
  UDP-N-acetylmuramate => UDP-N-acetylmuramoyl-L-alanine. ATP + UDP-N-acetylmuramate + L-Alanine <=> ADP + Orthophosphate + UDP-N-acetylmuramoyl-L-alanine (R03193, EC 6.3.2.8). Catalysed by UDP-N-acetylmuramate--alanine ligase: murC (KAR29_06710).
  UDP-N-acetylmuramoyl-L-alanine => UDP-N-acetylmuramoyl-L-alanyl-D-glutamate. ATP + UDP-N-acetylmuramoyl-L-alanine + D-Glutamate <=> ADP + Orthophosphate + UDP-N-acetylmuramoyl-L-alanyl-D-glutamate (R02783, EC 6.3.2.9). Catalysed by UDP-N-acetylmuramoylalanine--D-glutamate ligase: murD (KAR29_06695).
  UDP-N-acetylmuramoyl-L-alanyl-gamma-D-glutamyl-L-lysine + D-Alanyl-D-alanine => UDPMurNAc(oyl-L-Ala-D-gamma-Glu-L-Lys-D-Ala-D-Ala). ATP + UDP-N-acetylmuramoyl-L-alanyl-gamma-D-glutamyl-L-lysine + D-Alanyl-D-alanine <=> ADP + Orthophosphate + UDPMurNAc(oyl-L-Ala-D-gamma-Glu-L-Lys-D-Ala-D-Ala) (R04573, EC 6.3.2.10). Catalysed by UDP-N-acetylmuramoyl-tripeptide--D-alanyl-D-alanine ligase: KAR29_06685.
  UDPMurNAc(oyl-L-Ala-D-gamma-Glu-L-Lys-D-Ala-D-Ala) + di-trans,poly-cis-Undecaprenyl phosphate => MurAc(oyl-L-Ala-D-gamma-Glu-L-Lys-D-Ala-D-Ala)-diphospho-undecaprenol. UDPMurNAc(oyl-L-Ala-D-gamma-Glu-L-Lys-D-Ala-D-Ala) + di-trans,poly-cis-Undecaprenyl phosphate <=> UMP + MurAc(oyl-L-Ala-D-gamma-Glu-L-Lys-D-Ala-D-Ala)-diphospho-undecaprenol (R05629, EC 2.7.8.13). Catalysed by phospho-N-acetylmuramoyl-pentapeptide-transferase: KAR29_06690.
  MurAc(oyl-L-Ala-D-gamma-Glu-L-Lys-D-Ala-D-Ala)-diphospho-undecaprenol => Undecaprenyl-diphospho-N-acetylmuramoyl-(N-acetylglucosamine)-L-alanyl-gamma-D-glutamyl-L-lysyl-D-alanyl-D-alanine. MurAc(oyl-L-Ala-D-gamma-Glu-L-Lys-D-Ala-D-Ala)-diphospho-undecaprenol + UDP-N-acetyl-alpha-D-glucosamine <=> Undecaprenyl-diphospho-N-acetylmuramoyl-(N-acetylglucosamine)-L-alanyl-gamma-D-glutamyl-L-lysyl-D-alanyl-D-alanine + UDP (R05662, EC 2.4.1.227). Catalysed by UDP-N-acetylglucosamine--N-acetylmuramyl-(pentapeptide) pyrophosphoryl-undecaprenol N-acetylglucosamine transferase: KAR29_06705.
  UDP-N-acetylmuramoyl-L-alanyl-D-glutamate => UDP-N-acetylmuramoyl-L-alanyl-gamma-D-glutamyl-meso-2,6-diaminopimelate. ATP + UDP-N-acetylmuramoyl-L-alanyl-D-glutamate + meso-2,6-Diaminoheptanedioate <=> ADP + Orthophosphate + UDP-N-acetylmuramoyl-L-alanyl-gamma-D-glutamyl-meso-2,6-diaminopimelate (R02788, EC 6.3.2.13). Catalysed by UDP-N-acetylmuramoyl-L-alanyl-D-glutamate--2,6-diaminopimelate ligase: KAR29_06680.
  UDP-N-acetylmuramoyl-L-alanyl-gamma-D-glutamyl-meso-2,6-diaminopimelate + D-Alanyl-D-alanine => UDP-N-acetylmuramoyl-L-alanyl-D-glutamyl-6-carboxy-L-lysyl-D-alanyl-D-alanine. ATP + UDP-N-acetylmuramoyl-L-alanyl-gamma-D-glutamyl-meso-2,6-diaminopimelate + D-Alanyl-D-alanine <=> ADP + Orthophosphate + UDP-N-acetylmuramoyl-L-alanyl-D-glutamyl-6-carboxy-L-lysyl-D-alanyl-D-alanine (R04617, EC 6.3.2.10). Catalysed by UDP-N-acetylmuramoyl-tripeptide--D-alanyl-D-alanine ligase: KAR29_06685.
  UDP-N-acetylmuramoyl-L-alanyl-D-glutamyl-6-carboxy-L-lysyl-D-alanyl-D-alanine + di-trans,poly-cis-Undecaprenyl phosphate => Undecaprenyl-diphospho-N-acetylmuramoyl-L-alanyl-D-glutamyl-meso-2,6-diaminopimeloyl-D-alanyl-D-alanine. UDP-N-acetylmuramoyl-L-alanyl-D-glutamyl-6-carboxy-L-lysyl-D-alanyl-D-alanine + di-trans,poly-cis-Undecaprenyl phosphate <=> UMP + Undecaprenyl-diphospho-N-acetylmuramoyl-L-alanyl-D-glutamyl-meso-2,6-diaminopimeloyl-D-alanyl-D-alanine (R05630, EC 2.7.8.13). Catalysed by phospho-N-acetylmuramoyl-pentapeptide-transferase: KAR29_06690.
  Undecaprenyl-diphospho-N-acetylmuramoyl-L-alanyl-D-glutamyl-meso-2,6-diaminopimeloyl-D-alanyl-D-alanine => Undecaprenyl-diphospho-N-acetylmuramoyl-(N-acetylglucosamine)-L-alanyl-D-glutamyl-meso-2,6-diaminopimeloyl-D-alanyl-D-alanine. Undecaprenyl-diphospho-N-acetylmuramoyl-L-alanyl-D-glutamyl-meso-2,6-diaminopimeloyl-D-alanyl-D-alanine + UDP-N-acetyl-alpha-D-glucosamine <=> Undecaprenyl-diphospho-N-acetylmuramoyl-(N-acetylglucosamine)-L-alanyl-D-glutamyl-meso-2,6-diaminopimeloyl-D-alanyl-D-alanine + UDP (R05032, EC 2.4.1.227). Catalysed by UDP-N-acetylglucosamine--N-acetylmuramyl-(pentapeptide) pyrophosphoryl-undecaprenol N-acetylglucosamine transferase: KAR29_06705.
  UDP-N-acetyl-3-(1-carboxyvinyl)-D-glucosamine => UDP-N-acetylmuramate. UDP-N-acetylmuramate + NADP+ <=> UDP-N-acetyl-3-(1-carboxyvinyl)-D-glucosamine + NADPH + H+ (R03192, EC 1.3.1.98). Catalysed by UDP-N-acetylmuramate dehydrogenase: murB.
  D-Alanine <=> D-Alanyl-D-alanine. ATP + 2 D-Alanine <=> ADP + Orthophosphate + D-Alanyl-D-alanine (R01150, EC 6.3.2.4). Catalysed by D-alanine-D-alanine ligase: KAR29_09470, KAR29_01945, KAR29_01950.
  trans,trans-Farnesyl diphosphate => di-trans,poly-cis-Undecaprenyl diphosphate. trans,trans-Farnesyl diphosphate + 8 Isopentenyl diphosphate <=> di-trans,poly-cis-Undecaprenyl diphosphate + 8 Diphosphate (R06447, EC 2.5.1.31). Catalysed by undecaprenyl diphosphate synthase: uppS (KAR29_06990).
  di-trans,poly-cis-Undecaprenyl diphosphate => di-trans,poly-cis-Undecaprenyl phosphate. di-trans,poly-cis-Undecaprenyl diphosphate + H2O <=> di-trans,poly-cis-Undecaprenyl phosphate + Orthophosphate (R05627, EC 3.6.1.27). Catalysed by undecaprenyl-diphosphatase: KAR29_05155.

[Other genes on the map]
  pbpC (KAR29_13870): penicillin-binding protein 1C [K05367; EC 2.4.99.28]
  mrdA (KAR29_09265): penicillin-binding protein 2 [K05515; EC 3.4.16.4]
  KAR29_06675: penicillin-binding protein 2 [K03587; EC 3.4.16.4]
